Protoporphyrin-IX biosynthesis in Blastomonas ursincola

Class: Porphyrin-containing compound metabolism. Proteins placed by automatic annotation (unreviewed entries).

Sub-pathway: 5-aminolevulinate from glycine
Step 1 of 1: 5-aminolevulinate synthase (EC 2.3.1.37). Genes: hemA (FG486_15085, A0A7V8RFR9), hemA (FG486_17125, A0A7V8RGN8)
  succinyl-CoA + glycine + H(+) = 5-aminolevulinate + CO2 + CoA [RHEA:12921]

Sub-pathway: coproporphyrinogen-III from 5-aminolevulinate
Step 1 of 4: porphobilinogen synthase (EC 4.2.1.24). Genes: hemB (FG486_09745, A0A7V8RDU5)
  2 5-aminolevulinate = porphobilinogen + 2 H2O + H(+) [RHEA:24064]
Step 2 of 4: hydroxymethylbilane synthase (EC 2.5.1.61). Genes: hemC (FG486_17705, A0A7V8RGS9)
  4 porphobilinogen + H2O = hydroxymethylbilane + 4 NH4(+) [RHEA:13185]
Step 4 of 4: uroporphyrinogen decarboxylase (EC 4.1.1.37). Genes: hemE (FG486_06810, A0A7V8RCS5)
  uroporphyrinogen III + 4 H(+) = coproporphyrinogen III + 4 CO2 [RHEA:19865]

Sub-pathway: protoporphyrinogen-IX from coproporphyrinogen-III (AdoMet route)
Step 1 of 1: coproporphyrinogen dehydrogenase (EC 1.3.98.3). Genes: hemN (FG486_05595, A0A7V8U7Y2)
  coproporphyrinogen III + 2 S-adenosyl-L-methionine = protoporphyrinogen IX + 2 5'-deoxyadenosine + 2 L-methionine + 2 CO2 [RHEA:15425]

Sub-pathway: protoporphyrin-IX from protoporphyrinogen-IX
Step 1 of 1. Genes: FG486_06805 (A0A7V8RCQ0)
  protoporphyrinogen IX + 3 A = protoporphyrin IX + 3 AH2 [RHEA:62000]
